A KEGG organism pathway
Organism: Chondromyces crocatus (Prokaryotes > Bacteria > Myxococcota > Chondromyces)
Derived from the reference map by orthology, which does not show that the pathway is active here.

Reaction sequence 1
(1) Phosphatidate => CDP-diacylglycerol. CTP + Phosphatidate <=> Diphosphate + CDP-diacylglycerol (R01799, EC 2.7.7.41). Catalysed by phosphatidate cytidylyltransferase: cdsA (CMC5_025190).
(2) CDP-diacylglycerol => Phosphatidylserine. CDP-diacylglycerol + L-Serine <=> CMP + Phosphatidylserine (R01800, EC 2.7.8.8). Catalysed by CDP-diacylglycerol---serine O-phosphatidyltransferase: pssA (CMC5_048660), pssA (CMC5_065810).
(3) Phosphatidylserine => Phosphatidylethanolamine. Phosphatidylserine <=> Phosphatidylethanolamine + CO2 (R02055, EC 4.1.1.65). Catalysed by phosphatidylserine decarboxylase: psd (CMC5_082710).

Further reactions
* 1,2-Diacyl-sn-glycerol => Phosphatidate. ATP + 1,2-Diacyl-sn-glycerol <=> ADP + Phosphatidate (R02240, EC 2.7.1.107). Catalysed by diacylglycerol kinase (ATP): CMC5_075650, dgkA (CMC5_002650), CMC5_071360, CMC5_076130.
* sn-Glycero-3-phosphocholine => sn-Glycerol 3-phosphate + Choline. sn-Glycero-3-phosphocholine + H2O <=> Choline + sn-Glycerol 3-phosphate (R01030, EC 3.1.4.46). Catalysed by glycerophosphoryl diester phosphodiesterase: CMC5_030990, CMC5_020420.
* sn-Glycerol 3-phosphate <=> Glycerone phosphate. sn-Glycerol 3-phosphate + NAD+ <=> Glycerone phosphate + NADH + H+ (R00842, EC 1.1.1.94). Catalysed by glycerol-3-phosphate dehydrogenase (NAD(P)+): gpsA (CMC5_076410), gpsA (CMC5_046730), CMC5_007030.
* 1-Acyl-sn-glycerol 3-phosphate => Phosphatidate. Phosphatidate + CoA <=> 1-Acyl-sn-glycerol 3-phosphate + Acyl-CoA (R02241, EC 2.3.1.51). Catalysed by 1-acyl-sn-glycerol-3-phosphate acyltransferase: CMC5_043620, CMC5_041690, CMC5_000670.
* sn-Glycerol 3-phosphate <=> Glycerone phosphate. sn-Glycerol 3-phosphate + NADP+ <=> Glycerone phosphate + NADPH + H+ (R00844, EC 1.1.1.94). Catalysed by glycerol-3-phosphate dehydrogenase (NAD(P)+): gpsA, CMC5_007030.
* sn-Glycerol 3-phosphate <=> Glycerone phosphate. sn-Glycerol 3-phosphate + FAD <=> Glycerone phosphate + FADH2 (R00848, EC 1.1.5.3). Catalysed by glycerol-3-phosphate dehydrogenase: CMC5_003480.
* sn-Glycerol 3-phosphate => 1-Acyl-sn-glycerol 3-phosphate. sn-Glycerol 3-phosphate + Acyl-CoA <=> 1-Acyl-sn-glycerol 3-phosphate + CoA (R00851, EC 2.3.1.15). Catalysed by glycerol-3-phosphate O-acyltransferase: CMC5_007020, plsB (CMC5_011390).
* Ethanolamine <=> Acetaldehyde. Ethanolamine <=> Acetaldehyde + Ammonia (R00749, EC 4.3.1.7). Catalysed by ethanolamine ammonia-lyase large subunit: CMC5_025060; ethanolamine ammonia-lyase small subunit: eutC (CMC5_025050).
* sn-Glycero-3-phosphoethanolamine => Ethanolamine + sn-Glycerol 3-phosphate. sn-Glycero-3-phosphoethanolamine + H2O <=> Ethanolamine + sn-Glycerol 3-phosphate (R01470, EC 3.1.4.46). Catalysed by glycerophosphoryl diester phosphodiesterase: CMC5_030990, CMC5_020420.
* CDP-diacylglycerol => Phosphatidylglycerophosphate. CDP-diacylglycerol + sn-Glycerol 3-phosphate <=> CMP + Phosphatidylglycerophosphate (R01801, EC 2.7.8.5). Catalysed by CDP-diacylglycerol---glycerol-3-phosphate 3-phosphatidyltransferase: pgsA (CMC5_037730), pgsA (CMC5_021490).
* Phosphatidylglycerol => Cardiolipin. 2 Phosphatidylglycerol <=> Cardiolipin + Glycerol (R07390, EC 2.7.8.-). Catalysed by cardiolipin synthase A/B: CMC5_078820.

The pathway described above: Glycerophospholipid metabolism - Chondromyces crocatus
KEGG pathway ccro00564
Class: Metabolism > Lipid metabolism

Modules complete in this genome
* Phosphatidylethanolamine (PE) biosynthesis, PA => PS => PE (M00093)
